Coenzyme A biosynthesis in Leptospira congkakensis

Class: Cofactor biosynthesis. Proteins placed by automatic annotation (unreviewed entries).

Sub-pathway: CoA from (R)-pantothenate
Step 1 of 5: pantothenate kinase (EC 2.7.1.33). Genes: coaX (EHQ69_04050, A0A4Z1A0K9)
  (R)-pantothenate + ATP = (R)-4'-phosphopantothenate + ADP + H(+) [RHEA:16373]
Step 4 of 5: pantetheine-phosphate adenylyltransferase (EC 2.7.7.3). Genes: coaD (EHQ69_05530, A0A4Z1A6C3)
  (R)-4'-phosphopantetheine + ATP + H(+) = 3'-dephospho-CoA + diphosphate [RHEA:19801]
Step 5 of 5: dephospho-CoA kinase (EC 2.7.1.24). Genes: coaE (EHQ69_12700, A0A4Z1ADM5)
  3'-dephospho-CoA + ATP = ADP + CoA + H(+) [RHEA:18245]
